Organism: Marchantia polymorpha
Source: MapMan bin assignment (PLAZA 5.0)

Origin recognition complex (6):
Mapoly0064s0110, Mapoly0177s0008, Mapoly0031s0066, Mapoly0106s0035, Mapoly0140s0032, Mapoly0041s0101

MCM replicative helicase complex (8):
Mapoly0001s0105, Mapoly0006s0287, Mapoly0007s0014, Mapoly0007s0227, Mapoly0030s0020, Mapoly0049s0079, Mapoly0075s0022, Mapoly0119s0016

Helicase auxiliary factor (1):
Mapoly0095s0052

Helicase loading factor (1):
Mapoly0042s0007

Topoisomerase (1):
Mapoly0167s0020

Topoisomerase (1):
Mapoly0050s0134

Chromatin stabilizing factor (1):
Mapoly0047s0105

MapMan bin: Cell cycle organisation > DNA replication > preinitiation
Identifier: 13.2.1
Parent bin: Cell cycle organisation > DNA replication
Child terms with annotated genes: Cell cycle organisation > DNA replication > preinitiation > origin recognition complex (6); Cell cycle organisation > DNA replication > preinitiation > MCM replicative DNA helicase complex (8); Cell cycle organisation > DNA replication > preinitiation > helicase auxiliary factor (CDT1) (1); Cell cycle organisation > DNA replication > preinitiation > helicase loading factor (CDC6) (1); Cell cycle organisation > DNA replication > preinitiation > DNA topoisomerase (TOP1) (1); Cell cycle organisation > DNA replication > preinitiation > DNA topoisomerase (TOP2) (1); Cell cycle organisation > DNA replication > preinitiation > chromatin stabilizing factor (TSK) (1)
